ATP-driven transport in Buttiauxella ferragutiae ATCC 51602
Subsystem of EMBL GEMs Buttiauxella ferragutiae ATCC 51602, a genome-scale metabolic model of Buttiauxella ferragutiae ATCC 51602. It holds 3 reactions and 16 genes.
The model file names no subsystems; reactions are grouped by the subsystem or pathway that their identifiers have in BiGG, VMH, KEGG or MetaCyc, so a group may be only a fragment of its pathway.

1. L-arginine transport via ABC system (ARGabc), EC 3.6.3.21
   ATP [cytosol] + H2O [cytosol] + L-Arginine [extracellular space] => ADP [cytosol] + L-Arginine [cytosol] + H+ [cytosol] + Phosphate [cytosol]
   Genes: (WP_064542115.1 and WP_064542117.1 and WP_064542120.1) or (WP_064544773.1 and WP_064544777.1 and WP_064544779.1 and WP_064544890.1) or (WP_064548303.1 and WP_064548304.1 and WP_064548310.1 and WP_064548321.1)

2. L-lysine transport via ABC system (LYSabc), EC 3.6.3.21
   ATP [cytosol] + H2O [cytosol] + L-Lysine [extracellular space] => ADP [cytosol] + H+ [cytosol] + L-Lysine [cytosol] + Phosphate [cytosol]
   Genes: WP_064544773.1 and WP_064544777.1 and WP_064544779.1 and WP_064544890.1

3. L-threonine transport via ABC system (THRabc)
   ATP [cytosol] + H2O [cytosol] + L-Threonine [extracellular space] => ADP [cytosol] + H+ [cytosol] + Phosphate [cytosol] + L-Threonine [cytosol]
   Genes: WP_064542333.1 and WP_064542342.1 and WP_064542345.1 and WP_064542348.1 and WP_064542553.1